A KEGG organism pathway
Organism: Sporosarcina psychrophila (Prokaryotes > Bacteria > Bacilli > Sporosarcina)
Derived from the reference map by orthology, which does not show that the pathway is active here.

## Reaction sequence 1
1) Acetyl-CoA <=> Acetyl phosphate. Acetyl-CoA + Orthophosphate <=> CoA + Acetyl phosphate (R00230, EC 2.3.1.8). Catalysed by phosphate acetyltransferase: eutD (AZE41_19745); putative phosphotransacetylase: AZE41_20445.
2) Acetyl phosphate <=> Acetate. ATP + Acetate <=> ADP + Acetyl phosphate (R00315, EC 2.7.2.1). Catalysed by acetate kinase: AZE41_07635.

## Further reactions
  L-Glutamate => 2-Oxoglutarate. L-Glutamate + NAD+ + H2O <=> 2-Oxoglutarate + Ammonia + NADH + H+ (R00243, EC 1.4.1.2). Catalysed by glutamate dehydrogenase: AZE41_05205.
  Taurine => 5-L-Glutamyl-taurine. (5-L-Glutamyl)-peptide + Taurine <=> Peptide + 5-L-Glutamyl-taurine (R01687, EC 2.3.2.2). Catalysed by gamma-glutamyltranspeptidase / glutathione hydrolase: AZE41_00795, AZE41_19285.
  Taurine + Pyruvate <=> Sulfoacetaldehyde + L-Alanine (R05652, EC 2.6.1.77). Catalysed by taurine-pyruvate aminotransferase: AZE41_14385, AZE41_20715.
  L-Alanine <=> Pyruvate. L-Alanine + NAD+ + H2O <=> Pyruvate + Ammonia + NADH + H+ (R00396, EC 1.4.1.1). Catalysed by alanine dehydrogenase: AZE41_07645.

The pathway described above: Taurine and hypotaurine metabolism - Sporosarcina psychrophila
KEGG pathway spsy00430
Class: Metabolism > Metabolism of other amino acids

## Modules complete in this genome
  Phosphate acetyltransferase-acetate kinase pathway, acetyl-CoA => acetate (M00579)
